Fatty acid activation in Leadbetterella byssophila DSM 17132
Subsystem of EMBL GEMs Leadbetterella byssophila DSM 17132, a genome-scale metabolic model of Leadbetterella byssophila DSM 17132. It holds 3 reactions and 1 gene.
The model file names no subsystems; reactions are grouped by the subsystem or pathway that their identifiers have in BiGG, VMH, KEGG or MetaCyc, so a group may be only a fragment of its pathway.

1. Fatty acid  CoA ligase  hexadecanoate (FACOAL160), EC 6.2.1.3
   ATP + CoA + Hexadecanoate (n-C16:0) => AMP + Palmitoyl-CoA (n-C16:0CoA) + Diphosphate  (cytosol)
   Genes: WP_013408518.1

2. Fatty acid  CoA ligase  hexadecenoate (FACOAL161)
   ATP + CoA + Hexadecenoate (n-C16:1) => AMP + Hexadecenoyl-CoA (n-C16:1CoA) + Diphosphate  (cytosol)
   Genes: WP_013408518.1

3. Fatty acid  CoA ligase  octadecenoate (FACOAL181)
   ATP + CoA + Octadecenoate (n-C18:1) => AMP + Octadecenoyl-CoA (n-C18:1CoA) + Diphosphate  (cytosol)
   Genes: WP_013408518.1